Pathway: Fatty acid degradation - Arachidicoccus ginsenosidimutans
KEGG pathway arb00071
Organism: Arachidicoccus ginsenosidimutans (Prokaryotes > Bacteria > Bacteroidota > Arachidicoccus)
Genes are placed on KEGG's reference pathway by orthology. The organism may not use every step.
Only part of this genome's gene assignments is listed here.
Class: Metabolism > Lipid metabolism

[Reactions]
* 3-Oxopalmitoyl-CoA <=> Tetradecanoyl-CoA + Acetyl-CoA. Tetradecanoyl-CoA + Acetyl-CoA <=> CoA + 3-Oxopalmitoyl-CoA (R03991, EC 2.3.1.16). Catalysed by acetyl-CoA acyltransferase: A9P82_08200.
* 3-Oxotetradecanoyl-CoA <=> Lauroyl-CoA + Acetyl-CoA. Lauroyl-CoA + Acetyl-CoA <=> CoA + 3-Oxotetradecanoyl-CoA (R03858, EC 2.3.1.16). Catalysed by acetyl-CoA acyltransferase: A9P82_08200.
* 3-Oxododecanoyl-CoA <=> Decanoyl-CoA + Acetyl-CoA. Decanoyl-CoA + Acetyl-CoA <=> CoA + 3-Oxododecanoyl-CoA (R04742, EC 2.3.1.16). Catalysed by acetyl-CoA acyltransferase: A9P82_08200.
* 3-Oxodecanoyl-CoA <=> Octanoyl-CoA + Acetyl-CoA. Octanoyl-CoA + Acetyl-CoA <=> CoA + 3-Oxodecanoyl-CoA (R03778, EC 2.3.1.16). Catalysed by acetyl-CoA acyltransferase: A9P82_08200.
* 3-Oxooctanoyl-CoA <=> Hexanoyl-CoA + Acetyl-CoA. Hexanoyl-CoA + Acetyl-CoA <=> CoA + 3-Oxooctanoyl-CoA (R04747, EC 2.3.1.16). Catalysed by acetyl-CoA acyltransferase: A9P82_08200.
* 3-Oxohexanoyl-CoA <=> Butanoyl-CoA + Acetyl-CoA. Acetyl-CoA + Butanoyl-CoA <=> CoA + 3-Oxohexanoyl-CoA (R01177, EC 2.3.1.16). Catalysed by acetyl-CoA acyltransferase: A9P82_08200.
* Acetoacetyl-CoA <=> Acetyl-CoA. 2 Acetyl-CoA <=> CoA + Acetoacetyl-CoA (R00238, EC 2.3.1.16). Catalysed by acetyl-CoA acyltransferase: A9P82_08200.
* Aldehyde <=> Fatty acid. Aldehyde + NAD+ + H2O <=> Fatty acid + NADH + H+ (R00631, EC 1.2.1.3). Catalysed by aldehyde dehydrogenase (NAD+): A9P82_04085.
